Benzoate degradation - Thiobacillus denitrificans
KEGG pathway tbd00362
Organism: Thiobacillus denitrificans (Prokaryotes > Bacteria > Betaproteobacteria > Thiobacillus)
The steps and any description are KEGG's general ones. This genome's genes are matched to them by orthology.
Class: Metabolism > Xenobiotics biodegradation and metabolism

Reactions
  Cyclohexane-1-carboxylate => trans-4-Hydroxycyclohexanecarboxylate. Cyclohexane-1-carboxylate + 2 Reduced ferredoxin + Oxygen + 2 H+ <=> trans-4-Hydroxycyclohexanecarboxylate + 2 Oxidized ferredoxin + H2O (R13327, EC 1.14.15.40). Catalysed by ferredoxin, 2Fe-2S: Tbd_1169.
  2-Hydroxymuconate <=> gamma-Oxalocrotonate (R03966, EC 5.3.2.6). Catalysed by 4-oxalocrotonate tautomerase: Tbd_0702.
  2-Carboxy-2,5-dihydro-5-oxofuran-2-acetate <=> 2-Oxo-2,3-dihydrofuran-5-acetate. 2-Carboxy-2,5-dihydro-5-oxofuran-2-acetate <=> 2-Oxo-2,3-dihydrofuran-5-acetate + CO2 (R03470, EC 4.1.1.44). Catalysed by 4-carboxymuconolactone decarboxylase: Tbd_0657.
